EMBL GEMs Streptomyces glaucescens GLA O: Glycolysis / Gluconeogenesis
Organism: Streptomyces glaucescens GLA O
21 reactions and 38 genes.
The model file names no subsystems; reactions are grouped by the subsystem or pathway that their identifiers have in BiGG, VMH, KEGG or MetaCyc, so a group may be only a fragment of its pathway.

- Ethanol + NADP+ ⇌ Acetaldehyde + H+ + NADPH in the cytosol. Alcohol dehydrogenase (ethanol, NADP) (EC 1.1.1.1, 1.1.1.184, 1.1.1.2), encoded by WP_043501711.1 or WP_043503648.1.
- D-Glycerate 2-phosphate ⇌ H2O + Phosphoenolpyruvate in the cytosol. Enolase (EC 4.2.1.11), encoded by WP_043506607.1.
- ADP + H+ + Phosphoenolpyruvate → ATP + Pyruvate in the cytosol. Pyruvate kinase (EC 2.7.1.40), encoded by WP_043499950.1 or WP_043500566.1.
- L-Lactate + NAD+ ⇌ H+ + NADH + Pyruvate in the cytosol. L-lactate dehydrogenase (EC 1.1.1.27), encoded by WP_043505618.1.
- CoA + NAD+ + Pyruvate → Acetyl-CoA + CO2 + NADH in the cytosol. Pyruvate dehydrogenase (EC 2.3.1.12), encoded by WP_043500228.1 and WP_043500533.1 and WP_043505079.1.
- D-Fructose 1,6-bisphosphate ⇌ Dihydroxyacetone phosphate + Glyceraldehyde 3-phosphate in the cytosol. Fructose-bisphosphate aldolase (EC 4.1.2.13), encoded by WP_043498346.1 or WP_043502740.1.
- Dihydroxyacetone phosphate ⇌ Glyceraldehyde 3-phosphate in the cytosol. Triose-phosphate isomerase (EC 5.3.1.1), encoded by WP_043499838.1 or WP_043499839.1.
- Glyceraldehyde 3-phosphate + NAD+ + Phosphate ⇌ 3-Phospho-D-glyceroyl phosphate + H+ + NADH in the cytosol. Glyceraldehyde-3-phosphate dehydrogenase (EC 1.2.1.59), encoded by WP_043498352.1 or WP_043499841.1.
- 3-Phospho-D-glycerate + ATP ⇌ 3-Phospho-D-glyceroyl phosphate + ADP in the cytosol. Phosphoglycerate kinase (EC 2.7.2.3), encoded by WP_043499839.1.
- D-Fructose 1,6-bisphosphate + H2O → D-Fructose 6-phosphate + Phosphate in the cytosol. Fructose-bisphosphatase (EC 3.1.3.11), encoded by WP_043503798.1 or WP_043503984.1.
- D-Glucose 6-phosphate ⇌ D-Fructose 6-phosphate in the cytosol. Glucose-6-phosphate isomerase (EC 5.3.1.9), encoded by WP_043499834.1.
- NAD+ + Dihydrolipolprotein → H+ + NADH + Lipoylprotein in the cytosol. Glycine-cleavage complex (EC 1.8.1.4), encoded by WP_043503622.1 and WP_043505499.1.
- GTP + Oxaloacetate → CO2 + GDP + Phosphoenolpyruvate in the cytosol. PEPCK re (EC 4.1.1.32), encoded by WP_043503695.1.
- D-Glycerate 2-phosphate ⇌ 3-Phospho-D-glycerate in the cytosol. Phosphoglycerate mutase (EC 5.4.2.12), encoded by WP_043499268.1 or WP_043502015.1 or WP_043503111.1 or WP_043505475.1 or WP_043506518.1.
- D-Glucose 6-phosphate + H2O → D-Glucose + Phosphate in the cytosol. Glucose-6-phosphate phosphatase (EC 3.1.3.9), encoded by WP_043505342.1.
- ATP + D-Glucose → ADP + D-Glucose 6-phosphate + H+ in the cytosol. Hexokinase (D-glucose:ATP) (EC 2.7.1.2), encoded by WP_043498378.1 or WP_043500127.1 or WP_043505025.1 or WP_043507011.1.
- Glycogen → Branching glycogen in the cytosol. 1,4-alpha-glucan branching enzyme (glycogen -> bglycogen) (EC 2.4.1.18), encoded by WP_078957848.1.
- Branching glycogen → Glycogen in the cytosol. Glycogen debranching enzyme (bglycogen -> glycogen) (EC 2.4.1.18), encoded by WP_043506926.1 or WP_052413581.1.
- Glycogen + Phosphate → D-Glucose 1-phosphate in the cytosol. Glycogen phosphorylase, encoded by WP_043504230.1.
- ATP + D-Glucose 1-phosphate + H+ → ADPglucose + Diphosphate in the cytosol. Glucose-1-phosphate adenylyltransferase (EC 2.7.7.27), encoded by WP_043497476.1 or WP_043505447.1 or WP_043506613.1.
- ADPglucose → ADP + Glycogen + H+ in the cytosol. Glycogen synthase (ADPGlc) (EC 2.4.1.21), no gene assigned.